Pluripotent stem cell differentiation pathway
Mus musculus pathway, WikiPathways WP2848
This pathway was inferred from Homo sapiens pathway WP2848.gpml (WP2848_r138335) with a 99.0% conversion rate.
Classified as: astrocyte of the spinal cord; retinal pigment epithelial cell; growth factor signaling pathway; cardiac muscle cell; stem cell; epidermal cell; myoblast; oligodendrocyte; spinal cord motor neuron; neuronal stem cell; cochlear inner hair cell; GABAergic neuron; post-traumatic stress disorder; regulatory pathway; keratinocyte; spinal cord disease

This pathway provides an overview of the directed differentiation molecules used to induce early and derivative cell lineages from human pluripotent stem cells. This overview differentiates between the three primary germ cell layers (ectoderm-outer layer, endoderm-inner layer, mesoderm-middle layer), which are formed in the earliest state of embryonic development and give rise to different tissue types. The initial version of this pathway is a direct adaptation of the SnapShot "Directed Differentiation of Pluripotent Stem Cells" pathway authored by Luis A. Williams, Brandi N. Davis-Dusenbery, and Kevin C. Eggan, HHMI, Harvard University, Cell 149, May 25, 2012 Elsevier Inc. DOI:10.1016/j.cell.2012.05.015. This adaptation was generated by Meenakshi Venkatasubramanian and Krithika Ramasamy Subramanian at Cincinnati Children's Hospital in the laboratory of Nathan Salomonis.

Proteins on this pathway have targeted assays available via the CPTAC Assay Portal.

Interactions (the order is not curated; it follows the arrows of the diagram):
1. Nog inhibits Bmp4
2. Bmp4 inhibits Fgf1
3. Lefty1 inhibits Nodal
4. Alk inhibits Inhba
5. Dkk1 inhibits Wnt1
6. ES/IPS cells + Niacinamide is converted to Retinal pigment epithelium (promoted by Inhba)
7. ES/IPS cells is converted to Ectoderm (inhibited by Wnt1, (Nodal, Inhba))
8. ES/IPS cells is converted to Keratinocytes (promoted by Bmp4)
9. ES/IPS cells is converted to Neural progenitors
10. ES/IPS cells is converted to Neuroectoderm
11. ES/IPS cells leads to Definitive endoderm (promoted by Inhba)
12. ES/IPS cells binds Mesenchymo- angioblast
13. ES/IPS cells binds Hemangioblast (this step binds Mesenchymal stem/ precursor cells)
14. Ectoderm is converted to Octic hair cells (promoted by (Igf1, Fgf2))
15. Ectoderm is converted to Retinal pigment epithelium
16. Ectoderm + (Taurine, Retinoic acid) is converted to Photoreceptors
17. Ectoderm is converted to Neural progenitors (promoted by Fgf1)
18. Neural progenitors + Vitamin A is converted to Cortical neurons
19. Neural progenitors is converted to Oligodendrocytes (promoted by (Fgf2, Shh, Pdgfa))
20. Neural progenitors is converted to Astrocytes (inhibited by Tgfb1)
21. Neural progenitors is converted to Neural crest stem cells
22. Neural progenitors is converted to DA neurons (promoted by (Shh, Fgf8))
23. Neural progenitors leads to Neural progenitors (promoted by (Egf, Fgf2))
24. Neural progenitors is converted to GABA neurons (promoted by Shh)
25. Neural progenitors is converted to Spinal motor neurons (promoted by (Vitamin A, Shh))
26. Keratinocytes is converted to Epidermis
27. Neuroectoderm is converted to Cortical layers
28. Neuroectoderm is converted to Optic cup; Nueral retina(NR) Retinal Pigment epithelium (RPE)
29. Definitive endoderm binds Multipotent endodermal progenitor cells
30. Definitive endoderm leads to Hepatic progenitors (inhibited by Nodal)
31. Definitive endoderm binds Anterior endoderm (inhibited by Tgfb1, Bmp4)
32. Definitive endoderm leads to Pancreatic progenitors (promoted by (RA, Fgf10); inhibited by Shh)
33. Definitive endoderm binds Hindgut endoderm
34. Multipotent endodermal progenitor cells leads to Multipotent endodermal progenitor cells (promoted by (Fgf2, Bmp4, Egf, Vegfa))
35. Multipotent endodermal progenitor cells leads to Hepatocytes
36. Multipotent endodermal progenitor cells leads to خ² cells
37. Multipotent endodermal progenitor cells leads to Intestinal Tissue
38. Hepatic progenitors leads to Hepatocytes
39. Anterior endoderm leads to Multipotent Lung Progenitors (promoted by (Bmp4, Wnt2b, Wnt5a, Wnt7b, Wnt2, Fgf2))
40. Pancreatic progenitors leads to خ² cells (promoted by (Niacinamide, Igf1, Hgf); inhibited by Notch1)
41. Hindgut endoderm binds Intestinal Tissue (promoted by Egf; inhibited by Bmp4)
42. Mesenchymo- angioblast binds Mesenchymal stem/ precursor cells
43. Mesenchymo- angioblast binds Endothelial cells (promoted by Bmp4)
44. Mesenchymal stem/ precursor cells binds Osteogenic cells
45. Hemangioblast binds Hematopoietic; progenitors
46. Hematopoietic; progenitors binds Monocyte/ macrophage progenitor (promoted by (Vegfa, Tpo, Epo, Il6, Il3, Il11))
47. Hematopoietic; progenitors binds Lymphoid progenitors
48. Hematopoietic; progenitors binds Erythropoietic cells (promoted by (Kitl, Tpo, Il3, Epo))
49. Monocyte/ macrophage progenitor binds Osteoclasts (promoted by (Csf1r, Tnfsf11))
50. vesicle modifies Smooth muscle cells (this step binds Skeletal myoblasts)
51. vesicle + Dexamethasone binds Adipogenic Cell
52. A-83-01 inhibits Tgfb1
53. SB431542 inhibits Nodal
54. (Hgf, Fgf4, Egf) leads to Egf
55. Cardiovascular colony forming cells leads to Smooth muscle cells (promoted by Vegfa)
56. Cardiovascular colony forming cells modifies Cardiomyocytes
57. Cardiovascular colony forming cells binds Endothelial cells (promoted by (Fgf2, Vegfa))
58. Cyclopamine inhibits Shh
59. Wnt1 inhibits Vegfa
60. DAPT inhibits Notch1
61. Il6:Il6ra complex is converted to FP6
62. SB431542 inhibits Tgfb1
63. Cntf leads to Cntf
64. (Ins1, Trf) leads to (Ins1, Trf)
65. Ins1 leads to Ins1
66. vesicle binds vesicle

Also drawn, without a connecting line: (RA, Fgf10); (Fgf2, Pdgfb); (Fgf4, Wnt3a); Ascorbic acid; Bmp4; Beta-Glycerophosphoric acid; Vegfa; Inhba; Dexamethasone; Kitl; Fgf2; Tpo; Flt3l; Csf1; Il6; Il3

Genes and proteins (48): Nt5e, Fgf2, Cxcr1, Shh, Bmp4, Tgfb1, Nog, Kit, Egf, Vegfa, Fgf4, Igf1, Hgf, Notch1, Wnt3a, Nodal, Fgf10, Kitl, Tpo, Flt3l, Csf1, Il6, Il3, Epo, Inhba, Pdgfb, Il11, Dkk1, Wnt1, Tgfb3, Ntf5, Fst, Gdf5, Ins1, Trf, Csf1r, Tnfsf11, Wnt2b, Wnt5a, Wnt7b, Wnt2, Il6ra, Fgf8, Alk, Lefty1, Cntf, Pdgfa, Fgf1

Metabolites: Ascorbic acid (HMDB0000044), A-83-01 (PubChem-compound 16218924), Selenium (HMDB0001349), RA (HMDB0001852), Niacinamide (HMDB0001406), SB431542 (PubChem-compound 4521392), Cyclopamine (PubChem-compound 442972), DAPT (PubChem-compound 5311272), Beta-Glycerophosphoric acid (HMDB0002520), Dexamethasone (HMDB0015364), Taurine (HMDB0000251), Vitamin A (Wikidata Q424976), Naltrexone (HMDB0014842), Retinoic acid (HMDB0001852)

Diagram labels: Ectodermal; Utricle stroma culture; culture on artificial matrix; Sort P75+, HNK1; Adherent culture; Label; PA6/MS-5 coculture; KSR or adherant culture; 3D matrigel culture; SFEBq culture; Endodermal; Mesodermal; Sort; Serum; OP-9 coculture; Semisolid culture; Primitive streak Mesoderm; Chondrogenic cells; OP-9 or MS-5 coculture
Literature for components:
- Wnt2b: PMID 21771809
- Igf1: PMID 23045704
References:
- Saganovأ، K et al. . PMID 19350383
- Farooque M et al. (1999) Improved recovery after spinal cord trauma in ICAM-1 and P-selectin knockout mice. Neuroreport. PMID 10094148
- Saiwai H et al. (2010) The LTB4-BLT1 axis mediates neutrophil infiltration and secondary injury in experimental spinal cord injury. Am J Pathol. PMID 20304963
- Wang YF et al. (2011) 2-Methoxyestradiol inhibits the up-regulation of AQP4 and AQP1 expression after spinal cord injury. Brain Res. PMID 21092735
- Puschmann TB et al. . PMID 20202079
- Pajoohesh-Ganji A et al. (2012) Characterization of inflammatory gene expression and galectin-3 function after spinal cord injury in mice. Brain Res. PMID 22884909
- Resnick DK et al. (1998) Role of cyclooxygenase 2 in acute spinal cord injury. J Neurotrauma. PMID 9872457
- Lأ³pez-Vales R et al. (2011) Phospholipase A2 superfamily members play divergent roles after spinal cord injury. FASEB J. PMID 21868473
- Lee SM et al. (2011) Prevention of both neutrophil and monocyte recruitment promotes recovery after spinal cord injury. J Neurotrauma. PMID 21657851
- Pineau I et al. (2010) Astrocytes initiate inflammation in the injured mouse spinal cord by promoting the entry of neutrophils and inflammatory monocytes in an IL-1 receptor/MyD88-dependent fashion. Brain Behav Immun. PMID 19932745
- David S et al. (2011) Repertoire of microglial and macrophage responses after spinal cord injury. Nat Rev Neurosci. PMID 21673720
- Terayama R et al. (2007) Neuropsin promotes oligodendrocyte death, demyelination and axonal degeneration after spinal cord injury. Neuroscience. PMID 17629414
- Schwab JM et al. (2001) AIF-1 expression defines a proliferating and alert microglial/macrophage phenotype following spinal cord injury in rats. J Neuroimmunol. PMID 11585624
- . PMID 19061375
- Yu CG et al. . PMID 20067580
- Tian DS et al. . PMID 17482149
- Saadoun S et al. . PMID 18267965
- Huang C et al. (2012) Critical role of connexin 43 in secondary expansion of traumatic spinal cord injury. J Neurosci. PMID 22399755
- Zhang S et al. (2013) FOXO3a/p27kip1 expression and essential role after acute spinal cord injury in adult rat. J Cell Biochem. PMID 22930444
- Chou ST et al. (2012) Trisomy 21-associated defects in human primitive hematopoiesis revealed through induced pluripotent stem cells. Proc Natl Acad Sci U S A. PMID 23045704
- Lee JK et al. . PMID 20547125
- Myers SA et al. (2011) CD47 knockout mice exhibit improved recovery from spinal cord injury. Neurobiol Dis. PMID 21168495
- McKillop WM et al. . PMID 23027386
- Menet V et al. . PMID 12861073
- Saganovأ، K et al. . PMID 22771695
- Chu GK et al. (2007) The p75 neurotrophin receptor is essential for neuronal cell survival and improvement of functional recovery after spinal cord injury. Neuroscience. PMID 17706365
- Genovese T et al. (2008) TNF-alpha blockage in a mouse model of SCI: evidence for improved outcome. Shock. PMID 17621255
- Hashimoto M et al. (2005) Stimulation of production of glial cell line-derived neurotrophic factor and nitric oxide by lipopolysaccharide with different dose-responsiveness in cultured rat macrophages. Biomed Res. PMID 16295699
- Im YB et al. . PMID 23152062
- Liu NK et al. (2007) Annexin A1 reduces inflammatory reaction and tissue damage through inhibition of phospholipase A2 activation in adult rats following spinal cord injury. J Neuropathol Exp Neurol. PMID 17917587
- DAGCI T et al. (2009) Alterations in the expression of the apurinic/apyrimidinic endonuclease-1/redox factor-1 (APE/ref-1) and DNA damage in the caudal region of acute and chronic spinal cord injured rats treated by embryonic neural stem cells. Physiol Res. PMID 18637713
- Erschbamer M et al. (2007) Inhibiting epidermal growth factor receptor improves structural, locomotor, sensory, and bladder recovery from experimental spinal cord injury. J Neurosci. PMID 17567803
- Shim SO et al. (2012) PlexinA2 limits recovery from corticospinal axotomy by mediating oligodendrocyte-derived Sema6A growth inhibition. Mol Cell Neurosci. PMID 22564823
- . PMID 21161717
- Adjan VV et al. (2007) Caspase-3 activity is reduced after spinal cord injury in mice lacking dynorphin: differential effects on glia and neurons. Neuroscience. PMID 17698296
- Fabes J et al. . PMID 16623828
- Chalimoniuk M et al. (2006) Macrophage migration inhibitory factor induces cell death and decreases neuronal nitric oxide expression in spinal cord neurons. Neuroscience. PMID 16504406
- Dekaban GA et al. (2009) Pathogenic antibodies are active participants in spinal cord injury. J Clin Invest. PMID 19770517
- Tohda C et al. (2011) Current and future therapeutic strategies for functional repair of spinal cord injury. Pharmacol Ther. PMID 21640756
- Wu J et al. (2011) Cell cycle activation and spinal cord injury. Neurotherapeutics. PMID 21373950
- Cafferty WB et al. . PMID 20484625
- Kitayama M et al. (2011) Activated microglia inhibit axonal growth through RGMa. PLoS One. PMID 21957482
- Jain A et al. (2011) Sustained delivery of activated Rho GTPases and BDNF promotes axon growth in CSPG-rich regions following spinal cord injury. PLoS One. PMID 21283639
- Tonai T et al. (2001) A neutrophil elastase inhibitor (ONO-5046) reduces neurologic damage after spinal cord injury in rats. J Neurochem. PMID 11553680
- Di Giovanni S et al. . PMID 12666113
- Poulain M et al. (2011) Interplay between Wnt2 and Wnt2bb controls multiple steps of early foregut-derived organ development. Development. PMID 21771809
- Sharma HS . PMID 21161717
- Fernأ،ndez-Martos CM et al. (2012) Acute leptin treatment enhances functional recovery after spinal cord injury. PLoS One. PMID 22536415
- . PMID 16498630
- Woods AS et al. (2006) Decoy peptides that bind dynorphin noncovalently prevent NMDA receptor-mediated neurotoxicity. J Proteome Res. PMID 16602711
- . PMID 19770513
- Eng LF et al. (2000) Glial fibrillary acidic protein: GFAP-thirty-one years (1969-2000). Neurochem Res. PMID 11059815
- Floriddia EM et al. . PMID 23035104
- Lavezzi AM et al. (2009) Sudden Infant Death Syndrome and Sudden Intrauterine Unexplained Death: Correlation Between Hypoplasia of Raphأƒآ¢أ‚آˆأ‚آڑأƒآکأ‚آ¬أƒآ¯أ‚آ؟أ‚آ½أƒآژأ‚آ©أƒآ¢أ‚آˆأ‚آڑأƒآکأ‚آ¬أƒآ¯أ‚آ؟أ‚آ½أƒآژأ‚آ©أƒآژأ‚آ© Nuclei and Serotonin Transporter Gene Promoter Polymorphism. Pediatr Res. PMID 19342987